A KEGG organism pathway
Organism: Epilithonimonas zeae (Prokaryotes > Bacteria > Bacteroidota > Epilithonimonas)
The steps and any description are KEGG's general ones. This genome's genes are matched to them by orthology.

Reactions:
- 3-[(3aS,4S,5R,7aS)-5-Hydroxy-7a-methyl-1-oxooctahydro-1H-inden-4-yl]-3-oxopropanoyl-CoA => Acetyl-CoA + (3aS,4S,5R,7aS)-5-Hydroxy-7a-methyl-1-oxooctahydro-1H-indene-4-carboxyl-CoA. 3-[(3aS,4S,5R,7aS)-5-Hydroxy-7a-methyl-1-oxooctahydro-1H-inden-4-yl]-3-oxopropanoyl-CoA + CoA <=> (3aS,4S,5R,7aS)-5-Hydroxy-7a-methyl-1-oxooctahydro-1H-indene-4-carboxyl-CoA + Acetyl-CoA (R13479, EC 2.3.1.16). Catalysed by acetyl-CoA acyltransferase: KI430_03990.
- 9-Carboxy-6-methyl-3,7-dioxononanoyl-CoA => Acetyl-CoA + 7-Carboxy-4-methyl-5-oxoheptanoyl-CoA. 9-Carboxy-6-methyl-3,7-dioxononanoyl-CoA + CoA <=> 7-Carboxy-4-methyl-5-oxoheptanoyl-CoA + Acetyl-CoA (R13483, EC 2.3.1.16). Catalysed by acetyl-CoA acyltransferase: KI430_03990.
- 3,24-Dioxocholest-4-en-26-oyl-CoA => Propanoyl-CoA + 3-Oxochol-4-en-24-oyl-CoA. 3,24-Dioxocholest-4-en-26-oyl-CoA + CoA <=> 3-Oxochol-4-en-24-oyl-CoA + Propanoyl-CoA (R13467, EC 2.3.1.16). Catalysed by acetyl-CoA acyltransferase: KI430_03990.
- 3,22-Dioxochol-4-en-24-oyl-CoA => Acetyl-CoA + 3-Oxopregnene-20-carboxyl-CoA. 3,22-Dioxochol-4-en-24-oyl-CoA + CoA <=> 3-Oxopregnene-20-carboxyl-CoA + Acetyl-CoA (R13471, EC 2.3.1.16). Catalysed by acetyl-CoA acyltransferase: KI430_03990.

The pathway described above: Steroid degradation - Epilithonimonas zeae
KEGG pathway eze00984
Class: Metabolism > Xenobiotics biodegradation and metabolism
